# Protein modification > phosphorylation > TKL protein kinase superfamily > LRR-X protein kinase families > protein kinase (LRR-Xb)

Organism: Trochodendron aralioides
Source: MapMan bin assignment (PLAZA 5.0)

Genes assigned to this bin (14):
TAR627G0489, TAR627G1188, TAR622G0716, TAR629G1106, TAR371G0333, TAR625G1246, TAR633G0483, TAR627G0928, TAR374G1580, TAR362G0036, TAR381G1256, TAR625G0241, TAR381G0723, TAR371G0701

Identifier: 18.4.1.10.2
Parent bin: Protein modification > phosphorylation > TKL protein kinase superfamily > LRR-X protein kinase families
